One subsystem of EMBL GEMs Prevotella saccharolytica JCM 17484, a genome-scale metabolic model of Prevotella saccharolytica JCM 17484: 3 reactions and 2 genes.
The model file names no subsystems; reactions are grouped by the subsystem or pathway that their identifiers have in BiGG, VMH, KEGG or MetaCyc, so a group may be only a fragment of its pathway.

1. Glycine C acetyltransferase  irreversible, EC 2.3.1.37
   L-2-Amino-3-oxobutanoate + CoA -> Acetyl-CoA + Glycine  (cytosol)
   Genes: WP_025799932.1

2. L-allo-Threonine Aldolase, EC 4.1.2.5
   L-Allo-threonine -> Acetaldehyde + Glycine  (cytosol)
   Genes: WP_025798696.1

3. Threonine aldolase, EC 4.1.2.5
   L-Threonine -> Acetaldehyde + Glycine  (cytosol)
   Genes: WP_025798696.1

Subsystem: Glycine, serine, alanine, and threonine metabolism